Molybdopterin biosynthesis in Vibrio quintilis

Class: Cofactor biosynthesis. Proteins placed by automatic annotation (unreviewed entries).

Member: molybdopterin synthase (EC 2.8.1.12). Genes: moaE (VQ7734_03247, A0A1M7YXR5)
  2 [molybdopterin-synthase sulfur-carrier protein]-C-terminal-Gly-aminoethanethioate + cyclic pyranopterin phosphate + H2O = molybdopterin + 2 [molybdopterin-synthase sulfur-carrier protein]-C-terminal Gly-Gly + 2 H(+) [RHEA:26333]
Member: molybdopterin molybdotransferase (EC 2.10.1.1). Genes: moeA (VQ7734_05144, A0A1M7Z319)
  adenylyl-molybdopterin + molybdate = Mo-molybdopterin + AMP + H(+) [RHEA:35047]
Member: GTP 3',8-cyclase (EC 4.1.99.22). Genes: moaA (VQ7734_03243, A0A1M7YY46)
  GTP + AH2 + S-adenosyl-L-methionine = (8S)-3',8-cyclo-7,8-dihydroguanosine 5'-triphosphate + 5'-deoxyadenosine + L-methionine + A + H(+) [RHEA:49576]
Member: cyclic pyranopterin monophosphate synthase (EC 4.6.1.17). Genes: moaC (VQ7734_03245, A0A1M7YY06)
  (8S)-3',8-cyclo-7,8-dihydroguanosine 5'-triphosphate = cyclic pyranopterin phosphate + diphosphate [RHEA:49580]
Other members. Genes: moaB (VQ7734_03244, A0A1M7YY03), moaD (VQ7734_03246, A0A1M7YYC5)
